Purine and Pyrimidine Biosynthesis in Pediococcus claussenii ATCC BAA 344
Subsystem of EMBL GEMs Pediococcus claussenii ATCC BAA 344, a genome-scale metabolic model of Pediococcus claussenii ATCC BAA 344. It holds 18 reactions and 13 genes.
The model file names no subsystems; reactions are grouped by the subsystem or pathway that their identifiers have in BiGG, VMH, KEGG or MetaCyc, so a group may be only a fragment of its pathway.

- 5-amino-1-(5-phospho-D-ribosyl)imidazole-4-carboxylate <=> 5-phosphoribosyl-5-carboxyaminoimidazole in the cytosol. Phosphoribosylaminoimidazole carboxylase (mutase rxn) (EC 5.4.99.18), encoded by WP_014216189.1.
- ATP + Aminoimidazole-riboside => ADP + 5-amino-1-(5-phospho-D-ribosyl)imidazole + H+ in the cytosol. Aminoimidazole riboside kinase, no gene assigned.
- 5-amino-1-(5-phospho-D-ribosyl)imidazole + ATP + Bicarbonate => 5-phosphoribosyl-5-carboxyaminoimidazole + ADP + H+ + Phosphate in the cytosol. Phosphoribosylaminoimidazole carboxylase (EC 6.3.4.18), encoded by WP_014216189.1.
- L-Aspartate + Carbamoyl phosphate => N-Carbamoyl-L-aspartate + H+ + Phosphate in the cytosol. Aspartate carbamoyltransferase (EC 2.1.3.2), encoded by WP_014214979.1.
- (S)-Dihydroorotate + H2O <=> N-Carbamoyl-L-aspartate + H+ in the cytosol. Dihydroorotase (EC 3.5.2.3), encoded by WP_014214980.1.
- ATP + L-Glutamine + H2O + UTP => ADP + CTP + L-Glutamate + 2 H+ + Phosphate in the cytosol. CTP synthase (glutamine) (EC 6.3.4.2), encoded by WP_014214738.1.
- (S)-Dihydroorotate + Ubiquinone-8 => Orotate + Ubiquinol-8 in the cytosol. Dihydoorotic acid dehydrogenase (quinone8), no gene assigned.
- Orotidine 5'-phosphate + Diphosphate <=> Orotate + 5-Phospho-alpha-D-ribose 1-diphosphate in the cytosol. Orotate phosphoribosyltransferase (EC 2.4.2.10), encoded by WP_014214978.1.
- H+ + Orotidine 5'-phosphate => CO2 + UMP in the cytosol. Orotidine-5'-phosphate decarboxylase (EC 4.1.1.23), encoded by WP_014214977.1.
- 5-amino-1-(5-phospho-D-ribosyl)imidazole-4-carboxylate + L-Aspartate + ATP => (S)-2-[5-Amino-1-(5-phospho-D-ribosyl)imidazole-4-carboxamido]succinate + ADP + H+ + Phosphate in the cytosol. Phosphoribosylaminoimidazolesuccinocarboxamide synthase (EC 6.3.2.6), no gene assigned.
- (S)-2-[5-Amino-1-(5-phospho-D-ribosyl)imidazole-4-carboxamido]succinate <=> 5-Amino-1-(5-Phospho-D-ribosyl)imidazole-4-carboxamide + Fumarate in the cytosol. Adenylosuccinate lyase (EC 4.3.2.2), encoded by WP_014215263.1.
- N6-(1,2-Dicarboxyethyl)-AMP <=> AMP + Fumarate in the cytosol. Adenylsuccinate lyase (EC 4.3.2.2), encoded by WP_014215263.1.
- L-Aspartate + GTP + IMP => N6-(1,2-Dicarboxyethyl)-AMP + GDP + 2 H+ + Phosphate in the cytosol. Adenylosuccinate synthase (EC 6.3.4.4), encoded by WP_041534592.1.
- DATP + GMP <=> DADP + GDP in the cytosol. Guanylate kinase  GMPdATP (EC 2.7.4.8), encoded by WP_014215520.1 or WP_014215871.1.
- GMP + 2 H+ + NADPH => IMP + NADP+ + Ammonium in the cytosol. GMP reductase (EC 1.7.1.7), encoded by WP_014214708.1.
- H2O + IMP <=> 5-Formamido-1-(5-phospho-D-ribosyl)imidazole-4-carboxamide in the cytosol. IMP cyclohydrolase (EC 3.5.4.10), no gene assigned.
- H2O + IMP + NAD+ => H+ + NADH + Xanthosine 5'-phosphate in the cytosol. IMP dehydrogenase (EC 1.1.1.205), encoded by WP_014216061.1.
- ATP + L-Glutamine + H2O + Xanthosine 5'-phosphate => AMP + L-Glutamate + GMP + 2 H+ + Diphosphate in the cytosol. GMP synthase (EC 6.3.5.2), encoded by WP_014215775.1.

Genes: WP_014215263.1, WP_041534592.1, WP_014216189.1, WP_014214979.1, WP_014214738.1, WP_014214980.1, WP_014215520.1, WP_014215871.1, WP_014214708.1, WP_014215775.1, WP_014216061.1, WP_014214977.1, WP_014214978.1